Gut microbiome atlas model msp_0749: Exchange and demand reactions
Organism: unclassified Sutterella (metagenomic species pangenome msp_0749)
132 reactions.

Boundary reactions, boundary, both ways: Cl-; Cu2+; Mg; Ca2+; H2O; H2; Fe2+; fe3; L-Alanine; L-Arginine; L-Asparagine; L-Aspartate; L-Cysteine; L-Glutamate; L-Glutamine; L-Histidine; L-Isoleucine; L-Leucine; L-Lysine; L-Methionine; L-Phenylalanine; L-Threonine; L-Tryptophan; L-Tyrosine; L-Valine; Glycine; L-Proline; Mn2+; Co2+; Folate; H+; Zn2+; L-Serine.
Boundary reactions, boundary, enters the system: Sulfate; Phosphate; D-Glucose; Adenosine; AMP; Deoxyadenosine; D-Ribose; Heme; HYXN; Inosine; L-Arabinose; Maltose; Niacin; Pyridoxal; Riboflavin; Sucrose; Thyminose; Uracil; Uridine; Nitrate; PAN; D-Fructose; Starch.
Boundary reactions, boundary, leaves the system: NH3; Biomass; Butyrate; D-Lactate; Ethanol; Formate; L-Lactate; Propionate; CO2; Acetate; Succinate; (S,S)-2,3-Butanediol; H2S; Acetaldehyde; Choline; Acetoacetate; Fumarate; indol; Isovaleric acid.
Boundary reactions, boundary, closed by default: Nitrite; O2; Allantoin; Amylotriose; BIOT; Cytidine; Cytosine; D-Alanine; Deoxyguanosine; Deoxyinosine; Deoxyuridine; D-Serine; GLUM; Glycerol; GSH; Guanine; Homocysteine; L-Inositol; Ornithine; PPi; XAN; 5'-Deoxyadenosine; BET; Carnosine; Citrate; Cys-Gly; Dulcose; Glycolaldehyde; Maltohexaose; Methanol; N-Acetyl-D-glucosamine; PM; Putrescine; Sorbitol; Spermidine; Taurine; Thiamin; Oxidized glutathione; Adenine; Nicotinamide; 4-Hydroxybenzoate; D-Glutamate; Siroheme; Selenate; Menaquinone 7; 2-Demethylmenaquinone 8; Menaquinone 8; Ubiquinone-8; ABEE; Neu5Ac; Nicotinamide ribonucleotide; 1,2-Diacyl-sn-glycerol dioctadecanoyl; L-Fucose; Amylose; H2O2; NO; Sulfite.